Amino acid catabolism

Organism: Quercus lobata
Source: Plant Reactome R-QLO-5655124; GO: amino acid catabolic process (GO:0009063)

Inferred computationally, by protein orthology, from the curated rice pathway; names of forms and residue numbers follow that pathway's proteins.

Parent pathway: Amino acid metabolism
Sub-pathways:
- Asparagine degradation I
- Glutamate degradation
- Lysine degradation I
- Lysine degradation II
- Phenylalanine degradation III
- Threonine degradation
- tyrosine degradation I
- Proline degradation
- Valine degradation
- Cysteine degradation

Participating genes (sub-pathways included) (79): ALDH6B2, ASPGB1, GLY3, HGO, IVD, LCD, LOC115951015, LOC115954326, LOC115954699, LOC115955235, LOC115955350, LOC115955637, LOC115956073, LOC115958033, LOC115958534, LOC115960822, LOC115963209, LOC115963329, LOC115963511, LOC115964627, LOC115965651, LOC115965673, LOC115965773, LOC115968947, LOC115969174, LOC115969638, LOC115972459, LOC115973061, LOC115973365, LOC115974847, LOC115975363, LOC115975860, LOC115975864, LOC115977307, LOC115977690, LOC115977692, LOC115978199, LOC115979288, LOC115981637, LOC115981667, LOC115992755, LOC115992842, LOC115992871, LOC115992963, LOC115993700, LOC115993831, LOC115993922, LOC115994061, LOC115994140, NFS1, QL01p018283, QL02p002019, QL02p104178, QL03p053648, QL04p061858, QL04p061990, QL04p071328, QL04p088520, QL04p088965, QL04p094021, QL05p062602, QL06p002760, QL06p010208, QL07p001524, QL07p018008, QL07p034707, QL07p034831, QL08p009377, QL08p015811, QL08p039922, QL09p042442, QL11p001049, QL11p025893, QL11p027873, QL11p056808, QL93p0171_0010, SOX, TAT7, THA1